# MARK4
Organism: Homo sapiens
Evidence: text mining, prediction, high-throughput screens or automatic expansion of pathway diagrams; not curated as such by hand
Identifier: Q96L34
Protein name: MAP/microtubule affinity-regulating kinase 4

Text-mined or predicted regulation:
- Transcription factors without a cited paper, each regulates transcription of MARK4: ADNP, ATF1, ATF3, ATF7, CEBPD, CLOCK, CTCFL, KLF13, MBD1, MBD3, NEUROD1, NFYA, NR2F1, USF1, USF2, ZEB2, ZKSCAN1, ZNF384, ZNF92 [ReMap, DoRothEA confidence D]; CEBPA, CTCF, E2F1, EGR1, FOS, FOXA1, GATA3, HNF4A, MITF, TFAP2C [PAZAR, DoRothEA confidence D]; LEF1 [RegNetwork, TRED, DoRothEA confidence D]; ZBTB7A [ARACNe-GTEx, ENCODE-proximal, ReMap, DoRothEA confidence C]
- Phosphorylation at Ser23 by STK11 [PhosphoNetworks]